# Phytohormone action > strigolactone

Organism: Zea mays
Source: MapMan bin assignment (PLAZA 5.0)

Phytohormone action > strigolactone > biosynthesis (7):
LOC100273597, LOC100277925, LOC100279319, LOC100502521, LOC100502522, LOC103648116, LOC103649703

Phytohormone action > strigolactone > perception and signal transduction (14):
LOC100272383, LOC100273545, LOC100275515, LOC100284268, LOC100384662, LOC103631147, LOC103639460, LOC103641545, LOC103646487, LOC103646632, LOC103653403, LOC103654382, Zm00001eb272900, Zm00001eb376660

Identifier: 11.9
Parent bin: Phytohormone action
Child terms with annotated genes: Phytohormone action > strigolactone > biosynthesis (7); Phytohormone action > strigolactone > perception and signal transduction (14)
